AMPK-induced ERAD and lysosome mediated degradation of PD-L1(CD274)

Organism: Danio rerio
Source: Reactome R-DRE-9931269

Inferred computationally, by protein orthology, from the curated human pathway; names of forms and residue numbers follow that pathway's proteins.

Parent pathway: Regulation of PD-L1(CD274) Post-translational modification

References, PMID: 30118680, 33909988

Steps:

Reaction 1: Ubiquitination of CD274 by ERAD complex
Equation: p-S195-CD274:ERAD complex + ubiquitin => Poly-Ub-p-S195-CD274:ERAD complex
Location: endoplasmic reticulum membrane
Enzyme or catalyst: p-S195-CD274:ERAD complex, ubiquitin protein ligase activity (active unit: ERAD complex) (EC 2.3.2.-)
Where:
  p-S195-CD274:ERAD complex = complex of Ghost homologue of p-S195-CD274, ERAD complex
  ERAD complex = complex of OS9/ERLEC1, DERL oligomer, ERLIN1:ERLIN2, VCP hexamer, SEL1L, RNF185
  OS9/ERLEC1 = any of ERLEC1, OS9
  DERL oligomer = complex of 3 DERLs
  DERLs = any of DERL1, DERL2, DERL3
  ERLIN1:ERLIN2 = complex of Ghost homologue of ERLIN2, ERLIN1
  VCP hexamer = complex of 6 VCP
  ubiquitin = any of RPS27A(1-76), ubc(1-76), UBB(1-76) (uba52), UBB(153-228) (uba52), UBB(77-152) (uba52), ubb(1-76)
  Poly-Ub-p-S195-CD274:ERAD complex = complex of p-S195-CD274:ERAD complex, ubiquitin
References, PMID: 30118680

Members (13): A0A0N4SUD2, derl1, derl2, derl3, erlec1, erlin1, os9, rnf185, rps27a, sel1l, uba52, ubc, vcp